L-threonine biosynthesis in Gluconobacter wancherniae NBRC 103581

Class: Amino-acid biosynthesis. Proteins placed by automatic annotation (unreviewed entries).

Sub-pathway: L-threonine from L-aspartate
Step 1 of 5: aspartate kinase (EC 2.7.2.4). Genes: GWA01_12070 (A0A511B6M0)
  L-aspartate + ATP = 4-phospho-L-aspartate + ADP [RHEA:23776]
Step 2 of 5: aspartate-semialdehyde dehydrogenase (EC 1.2.1.11). Genes: asd (GWA01_16260, A0A511B078)
  L-aspartate 4-semialdehyde + phosphate + NADP(+) = 4-phospho-L-aspartate + NADPH + H(+) [RHEA:24284]
Step 4 of 5: homoserine kinase (EC 2.7.1.39). Genes: thrB (GWA01_13610, A0A511B284)
  L-homoserine + ATP = O-phospho-L-homoserine + ADP + H(+) [RHEA:13985]
Step 5 of 5: threonine synthase (EC 4.2.3.1). Genes: thrC (GWA01_05160, A0A511AX82)
  O-phospho-L-homoserine + H2O = L-threonine + phosphate [RHEA:10840]

Not placed at a step:
Other members. Genes: GWA01_18870 (A0A511B8H2)
